Protein lipoylation via endogenous pathway in Elstera cyanobacteriorum

Class: Protein modification. Proteins placed by automatic annotation (unreviewed entries).

Sub-pathway: protein N(6)-(lipoyl)lysine from octanoyl-[acyl-carrier-protein]
Step 1 of 2: lipoyl(octanoyl) transferase (EC 2.3.1.181). Genes: lipB (CHR90_02905, A0A255XVZ4)
  octanoyl-[ACP] + L-lysyl-[protein] = N(6)-octanoyl-L-lysyl-[protein] + holo-[ACP] + H(+) [RHEA:17665]
Step 2 of 2: lipoyl synthase (EC 2.8.1.8). Genes: lipA (CHR90_10845, A0A255XP42)
  [[Fe-S] cluster scaffold protein carrying a second [4Fe-4S](2+) cluster] + N(6)-octanoyl-L-lysyl-[protein] + 2 oxidized [2Fe-2S]-[ferredoxin] + 2 S-adenosyl-L-methionine + 4 H(+) = [[Fe-S] cluster scaffold protein] + N(6)-[(R)-dihydrolipoyl]-L-lysyl-[protein] + 4 Fe(3+) + 2 hydrogen sulfide + 2 5'-deoxyadenosine + 2 L-methionine + 2 reduced [2Fe-2S]-[ferredoxin] [RHEA:16585]
